L-homocysteine biosynthesis in Mesobaculum littorinae

Class: Amino-acid biosynthesis. Proteins placed by automatic annotation (unreviewed entries).

Sub-pathway: L-homocysteine from S-adenosyl-L-homocysteine
Step 1 of 1: adenosylhomocysteinase (EC 3.13.2.1). Genes: ahcY (EKE94_11025, A0A438AGZ5)
  S-adenosyl-L-homocysteine + H2O = L-homocysteine + adenosine [RHEA:21708]
